One subsystem of EMBL GEMs Streptococcus marmotae HTS5, a genome-scale metabolic model of Streptococcus marmotae HTS5: 4 reactions and 2 genes.
The model file names no subsystems; reactions are grouped by the subsystem or pathway that their identifiers have in BiGG, VMH, KEGG or MetaCyc, so a group may be only a fragment of its pathway.

1. Methylglyoxal synthase, EC 4.2.3.3
   Dihydroxyacetone phosphate => Methylglyoxal + Phosphate  (cytosol)
   Genes: none (spontaneous)

2. Aldose reductase (methylglyoxal), EC 1.1.1.-
   H+ + Methylglyoxal + NADPH => Acetol + NADP+  (cytosol)

3. Lactoylglutathione lyase, EC 4.4.1.5
   Reduced glutathione + Methylglyoxal => (R)-S-Lactoylglutathione  (cytosol)
   Genes: WP_067086165.1

4. Hydroxyacylglutathione hydrolase, EC 3.1.2.6
   H2O + (R)-S-Lactoylglutathione => Reduced glutathione + H+ + D-Lactate  (cytosol)
   Genes: WP_067088910.1

Subsystem: Methylglyoxal Metabolism